# Purine metabolism - Maribacter litopenaei
KEGG pathway mlio00230
Organism: Maribacter litopenaei (Prokaryotes > Bacteria > Bacteroidota > Maribacter)
Genes are placed on KEGG's reference pathway by orthology. The organism may not use every step.
Only part of this genome's gene assignments is listed here.
Class: Metabolism > Nucleotide metabolism

[Reactions]
* 5-Phosphoribosylamine => 5'-Phosphoribosylglycinamide. ATP + 5-Phosphoribosylamine + Glycine <=> ADP + Orthophosphate + 5'-Phosphoribosylglycinamide (R04144, EC 6.3.4.13). Catalysed by phosphoribosylamine---glycine ligase: purD (NYZ99_20260).
* IMP => Inosine. IMP + H2O <=> Inosine + Orthophosphate (R01126, EC 3.1.3.5). Catalysed by 5'/3'-nucleotidase: surE (NYZ99_16955).
* AMP => Adenosine. AMP + H2O <=> Adenosine + Orthophosphate (R00183, EC 3.1.3.5). Catalysed by 5'/3'-nucleotidase: surE.
* GMP => Guanosine. GMP + H2O <=> Guanosine + Orthophosphate (R01227, EC 3.1.3.5). Catalysed by 5'/3'-nucleotidase: surE.
* 1-(5'-Phosphoribosyl)-5-amino-4-imidazolecarboxamide <=> 5-Amino-4-imidazolecarboxyamide. 1-(5'-Phosphoribosyl)-5-amino-4-imidazolecarboxamide + Diphosphate <=> 5-Amino-4-imidazolecarboxyamide + 5-Phospho-alpha-D-ribose 1-diphosphate (R04378, EC 2.4.2.7). Catalysed by adenine phosphoribosyltransferase: NYZ99_05035.
* Deoxyadenosine => dAMP. ATP + Deoxyadenosine <=> ADP + dAMP (R02089, EC 2.7.1.76). Catalysed by deoxyadenosine/deoxycytidine kinase: NYZ99_14855.
* dAMP <=> Deoxyadenosine. dAMP + H2O <=> Deoxyadenosine + Orthophosphate (R02088, EC 3.1.3.5). Catalysed by 5'/3'-nucleotidase: surE.
* AMP <=> Adenine. AMP + Diphosphate <=> Adenine + 5-Phospho-alpha-D-ribose 1-diphosphate (R00190, EC 2.4.2.7). Catalysed by adenine phosphoribosyltransferase: NYZ99_05035.
* Xanthosine 5'-phosphate => Xanthosine. Xanthosine 5'-phosphate + H2O <=> Xanthosine + Orthophosphate (R02719, EC 3.1.3.5). Catalysed by 5'/3'-nucleotidase: surE.
* dGMP <=> Deoxyguanosine. dGMP + H2O <=> Deoxyguanosine + Orthophosphate (R01968, EC 3.1.3.5). Catalysed by 5'/3'-nucleotidase: surE.
* dGTP => Deoxyguanosine. dGTP + H2O <=> Deoxyguanosine + Triphosphate (R01856, EC 3.1.5.1). Catalysed by dGTPase: dgt (NYZ99_00440).
* GTP => Guanosine 3'-diphosphate 5'-triphosphate. ATP + GTP <=> AMP + Guanosine 3'-diphosphate 5'-triphosphate (R00429, EC 2.7.6.5). Catalysed by GTP diphosphokinase / guanosine-3',5'-bis(diphosphate) 3'-diphosphatase: NYZ99_06545.
* Guanosine 3',5'-bis(diphosphate) <=> GDP. Guanosine 3',5'-bis(diphosphate) + H2O <=> GDP + Diphosphate (R00336, EC 3.1.7.2). Catalysed by GTP diphosphokinase / guanosine-3',5'-bis(diphosphate) 3'-diphosphatase: NYZ99_06545.
* 3'-AMP => Adenosine. 3'-AMP + H2O <=> Adenosine + Orthophosphate (R01562, EC 3.1.3.6). Catalysed by 5'/3'-nucleotidase: surE.
* Guanosine 3'-phosphate => Guanosine. Guanosine 3'-phosphate + H2O <=> Guanosine + Orthophosphate (R02148, EC 3.1.3.6). Catalysed by 5'/3'-nucleotidase: surE.
